A KEGG organism pathway
Organism: Euwallacea similis (Eukaryotes > Animals > Insects > Coleoptera)
Genes are placed on KEGG's reference pathway by orthology. The organism may not use every step.

[Reactions]
* 2,5-Diamino-6-(5-phospho-D-ribosylamino)pyrimidin-4(3H)-one => 5-Amino-6-(5'-phosphoribosylamino)uracil. 2,5-Diamino-6-(5-phospho-D-ribosylamino)pyrimidin-4(3H)-one + H2O <=> 5-Amino-6-(5'-phosphoribosylamino)uracil + Ammonia (R03459, EC 3.5.4.26). Catalysed by diaminohydroxyphosphoribosylaminopyrimidine deaminase / 5-amino-6-(5-phosphoribosylamino)uracil reductase: 136412458.
* 5-Amino-6-(5'-phosphoribosylamino)uracil => 5-Amino-6-(5'-phospho-D-ribitylamino)uracil. 5-Amino-6-(5'-phospho-D-ribitylamino)uracil + NADP+ <=> 5-Amino-6-(5'-phosphoribosylamino)uracil + NADPH + H+ (R03458, EC 1.1.1.193). Catalysed by diaminohydroxyphosphoribosylaminopyrimidine deaminase / 5-amino-6-(5-phosphoribosylamino)uracil reductase: 136412458.
* Riboflavin => FMN. ATP + Riboflavin <=> ADP + FMN (R00549, EC 2.7.1.26). Catalysed by riboflavin kinase: Rfk (136411166).
* FMN => FAD. ATP + FMN <=> Diphosphate + FAD (R00161, EC 2.7.7.2). Catalysed by FAD synthetase: 136413452, 136415595.
* FMN => Riboflavin. FMN + H2O <=> Riboflavin + Orthophosphate (R00548, EC 3.1.3.2). Catalysed by lysosomal acid phosphatase: 136412559, 136412616.
* Riboflavin => Reduced riboflavin. Reduced riboflavin + NADP+ <=> Riboflavin + NADPH + H+ (R05707, EC 1.5.1.30). Catalysed by biliverdin reductase / flavin reductase: 136416975.
* FAD => FADH2. FAD + NADPH + H+ <=> FADH2 + NADP+ (R09520, EC 1.5.1.30). Catalysed by biliverdin reductase / flavin reductase: 136416975.

The pathway described above: Riboflavin metabolism - Euwallacea similis
KEGG pathway esim00740
Class: Metabolism > Metabolism of cofactors and vitamins
